Organism: Prasinoderma coloniale
Source: MapMan bin assignment (PLAZA 5.0)

Genes assigned to this bin (1):
- PRCOL_00002032

MapMan bin: Cell cycle organisation > mitosis and meiosis > chromatin condensation > condensin I complex > component CAP-H
Identifier: 13.3.1.2.3
Parent bin: Cell cycle organisation > mitosis and meiosis > chromatin condensation > condensin I complex
